EMBL GEMs Clostridium hydrogeniformans DSM 21757: Transport, extracellular
Organism: Clostridium hydrogeniformans DSM 21757
40 reactions and 22 genes.
The model file names no subsystems; reactions are grouped by the subsystem or pathway that their identifiers have in BiGG, VMH, KEGG or MetaCyc, so a group may be only a fragment of its pathway.

1. Acetoacetate transport via proton symport (ACACt2)
   Acetoacetate [extracellular space] + H+ [extracellular space] <-> Acetoacetate [cytosol] + H+ [cytosol]

2. Acetaldehyde reversible transport (ACALDt)
   Acetaldehyde [extracellular space] <-> Acetaldehyde [cytosol]
   Genes: none (spontaneous)

3. Alpha ketoglutaratemalate transporter (AKGMAL)
   2-Oxoglutarate [cytosol] + L-Malate [extracellular space] <-> L-Malate [cytosol] + 2-Oxoglutarate [extracellular space]
   Genes: WP_027631932.1

4. L alanine reversible transport via proton symport (ALAt2r)
   L-Alanine [extracellular space] + H+ [extracellular space] <-> L-Alanine [cytosol] + H+ [cytosol]
   Genes: WP_027634276.1 or WP_084315322.1

5. Alanine-Sodium symporter (ALAt4)
   L-Alanine [extracellular space] + Sodium [extracellular space] -> L-Alanine [cytosol] + Sodium [cytosol]
   Genes: WP_027634276.1

6. D arabinose reversible transport (ARAB_Dt)
   D Arabinose [extracellular space] <-> D Arabinose [cytosol]

7. L arganine reversible transport via proton symport (ARGt2r)
   L-Arginine [extracellular space] + H+ [extracellular space] -> L-Arginine [cytosol] + H+ [cytosol]
   Genes: WP_027634002.1 or WP_027634307.1

8. Benzoate transport (diffusion) (BZt)
   Benzoate [extracellular space] <-> Benzoate [cytosol]
   Genes: none (spontaneous)

9. Lysine/Cadaverine antiporter (CADVt)
   1,5-Diaminopentane [cytosol] + H+ [extracellular space] + L-Lysine [extracellular space] -> H+ [cytosol] + L-Lysine [cytosol] + 1,5-Diaminopentane [extracellular space]

10. Choline transport via proton symport (CHLt2)
   Choline [extracellular space] + H+ [extracellular space] <-> Choline [cytosol] + H+ [cytosol]

11. Citrate transport via sodium symport (CITt4_1)
   Citrate [extracellular space] + Sodium [extracellular space] -> Citrate [cytosol] + Sodium [cytosol]
   Genes: WP_051623458.1

12. Citrate transport via succinate antiport (CITt7)
   Succinate [cytosol] + Citrate [extracellular space] -> Citrate [cytosol] + Succinate [extracellular space]
   Genes: WP_027631932.1

13. CO2 transporter via diffusion (CO2t)
   CO2 [extracellular space] <-> CO2 [cytosol]
   Genes: none (spontaneous)

14. Deoxyadenosine transport in via proton symport (DADNt2)
   Deoxyadenosine [extracellular space] + H+ [extracellular space] -> Deoxyadenosine [cytosol] + H+ [cytosol]
   Genes: WP_027632253.1

15. Deoxycytidine transport in via proton symport (DCYTt2)
   Deoxycytidine [extracellular space] + H+ [extracellular space] -> Deoxycytidine [cytosol] + H+ [cytosol]
   Genes: WP_027632253.1 or WP_027632254.1

16. Deoxyribose transport via ABC system (DRIBabc)
   ATP [cytosol] + H2O [cytosol] + Deoxyribose [extracellular space] -> ADP [cytosol] + H+ [cytosol] + Phosphate [cytosol] + Deoxyribose [cytosol]

17. Deoxyuridine transport in via proton symport (DURIt2)
   Deoxyuridine [extracellular space] + H+ [extracellular space] -> Deoxyuridine [cytosol] + H+ [cytosol]
   Genes: WP_027632253.1

18. Fumarate transport via proton symport (3 H) (FUMt2_3)
   Fumarate [extracellular space] + 3 H+ [extracellular space] -> Fumarate [cytosol] + 3 H+ [cytosol]
   Genes: WP_027633786.1

19. Glyceraldehyde facilitated diffusion (GLYALDt)
   D-Glyceraldehyde [extracellular space] <-> D-Glyceraldehyde [cytosol]
   Genes: WP_027633642.1

20. Glycerol transport via channel (GLYCt)
   Glycerol [cytosol] <-> Glycerol [extracellular space]
   Genes: WP_027633642.1

21. Glycine reversible transport via proton symport (GLYt2r)
   Glycine [extracellular space] + H+ [extracellular space] <-> Glycine [cytosol] + H+ [cytosol]
   Genes: WP_027634276.1

22. Guanine reversible transport via proton symport (GUAt2r)
   Guanine [extracellular space] + H+ [extracellular space] -> Guanine [cytosol] + H+ [cytosol]
   Genes: WP_027631853.1 or WP_027634158.1

23. H2O transport via diffusion (H2Ot)
   H2O [extracellular space] <-> H2O [cytosol]
   Genes: WP_027632398.1 (can also be spontaneous)

24. H2St
   Hydrogen sulfide [extracellular space] <-> Hydrogen sulfide [cytosol]
   Genes: none (spontaneous)

25. Hypoxanthine reversible transport via proton symport (HXANt2r)
   H+ [extracellular space] + Hypoxanthine [extracellular space] -> H+ [cytosol] + Hypoxanthine [cytosol]
   Genes: WP_027631853.1 or WP_027634158.1

26. Potassium reversible transport  via proton symport (Kt2r)
   H+ [extracellular space] + Potassium [extracellular space] -> H+ [cytosol] + Potassium [cytosol]
   Genes: WP_027631480.1 or WP_027631716.1 or WP_027634255.1

27. Lactose transport via proton symport (LCTSt)
   H+ [extracellular space] + Lactose [extracellular space] <-> H+ [cytosol] + Lactose [cytosol]

28. Sodium proton antiporter  HNA is 11 (NAt3_1)
   Sodium [cytosol] + H+ [extracellular space] -> H+ [cytosol] + Sodium [extracellular space]
   Genes: WP_027631643.1 or WP_027632176.1 or WP_027633487.1

29. Sodium proton antiporter (H:NA is 1.5) (NAt3_15)
   2 Sodium [cytosol] + 3 H+ [extracellular space] -> 3 H+ [cytosol] + 2 Sodium [extracellular space]
   Genes: WP_027631891.1

30. Ammonia reversible transport (NH4t)
   Ammonium [extracellular space] <-> Ammonium [cytosol]
   Genes: none (spontaneous)

31. NMN permease (NMNP)
   NMN [extracellular space] -> NMN [cytosol]

32. NO transport (diffusion) (NOt)
   Nitric oxide [extracellular space] <-> Nitric oxide [cytosol]

33. O2 transport  diffusion (O2t)
   O2 [extracellular space] <-> O2 [cytosol]
   Genes: none (spontaneous)

34. Pantothenate reversible transport via proton symport (PNTOt2)
   H+ [extracellular space] + (R)-Pantothenate [extracellular space] <-> H+ [cytosol] + (R)-Pantothenate [cytosol]

35. L proline reversible transport via proton symport (PROt2r)
   H+ [extracellular space] + L-Proline [extracellular space] <-> H+ [cytosol] + L-Proline [cytosol]
   Genes: WP_027631876.1

36. Na+/Proline-L symporter (PROt4)
   Sodium [extracellular space] + L-Proline [extracellular space] -> Sodium [cytosol] + L-Proline [cytosol]
   Genes: WP_027631876.1

37. Putrescine/ornithine antiporter (PTRCORNt7)
   Ornithine [cytosol] + Putrescine [extracellular space] <-> Putrescine [cytosol] + Ornithine [extracellular space]
   Genes: WP_027634558.1

38. Spermidine transport out via proton antiport (SPMDt3)
   Spermidine [cytosol] + H+ [extracellular space] -> H+ [cytosol] + Spermidine [extracellular space]

39. Urea transport via facilitate diffusion (UREAt)
   Urea [extracellular space] <-> Urea [cytosol]
   Genes: WP_027633642.1

40. Uridine transport in via proton symport (URIt2)
   H+ [extracellular space] + Uridine [extracellular space] -> H+ [cytosol] + Uridine [cytosol]
   Genes: WP_027632253.1 or WP_027632254.1

Genes: WP_027631932.1, WP_027634276.1, WP_084315322.1, WP_027634002.1, WP_027634307.1, WP_051623458.1, WP_027632253.1, WP_027632254.1, WP_027633786.1, WP_027633642.1, WP_027631853.1, WP_027634158.1, WP_027632398.1, WP_027631480.1, WP_027631716.1, WP_027634255.1, WP_027631643.1, WP_027632176.1, WP_027633487.1, WP_027631891.1, WP_027631876.1, WP_027634558.1